Carbohydrate metabolism > nucleotide sugar biosynthesis > UDP-D-glucuronic acid biosynthesis > myo-inositol oxidation pathway (MIOP) > D-glucuronic acid kinase
Acer truncatum, MapMan bin assignment (PLAZA 5.0)

Identifier: 3.13.3.2.2
Parent bin: Carbohydrate metabolism > nucleotide sugar biosynthesis > UDP-D-glucuronic acid biosynthesis > myo-inositol oxidation pathway (MIOP)

Genes assigned to this bin (2):
- Atru.chr6.2429
- Atru.chr6.2430
